A KEGG organism pathway
Organism: Streptacidiphilus sp. P02-A3a (Prokaryotes > Bacteria > Actinomycetota > Streptacidiphilus)
Projected from a reference pathway through KEGG orthologs, so not all of it need apply to this organism.

## Reaction sequence 1
1. D-Fructose 6-phosphate => D-Glucosamine 6-phosphate. L-Glutamine + D-Fructose 6-phosphate <=> L-Glutamate + D-Glucosamine 6-phosphate (R00768, EC 2.6.1.16). Catalysed by glutamine---fructose-6-phosphate transaminase (isomerizing): glmS (GXP74_12610), GXP74_34545.
2. D-Glucosamine 6-phosphate <=> alpha-D-Glucosamine 1-phosphate. alpha-D-Glucosamine 1-phosphate <=> D-Glucosamine 6-phosphate (R02060, EC 5.4.2.10). Catalysed by phosphoglucosamine mutase: GXP74_35135.
3. alpha-D-Glucosamine 1-phosphate => N-Acetyl-alpha-D-glucosamine 1-phosphate. Acetyl-CoA + alpha-D-Glucosamine 1-phosphate <=> CoA + N-Acetyl-alpha-D-glucosamine 1-phosphate (R05332, EC 2.3.1.157). Catalysed by bifunctional UDP-N-acetylglucosamine pyrophosphorylase / glucosamine-1-phosphate N-acetyltransferase: glmU (GXP74_35790).
4. N-Acetyl-alpha-D-glucosamine 1-phosphate => UDP-N-acetyl-alpha-D-glucosamine. UTP + N-Acetyl-alpha-D-glucosamine 1-phosphate <=> Diphosphate + UDP-N-acetyl-alpha-D-glucosamine (R00416, EC 2.7.7.23). Catalysed by bifunctional UDP-N-acetylglucosamine pyrophosphorylase / glucosamine-1-phosphate N-acetyltransferase: glmU.
5. UDP-N-acetyl-alpha-D-glucosamine => UDP-N-acetyl-3-(1-carboxyvinyl)-D-glucosamine. Phosphoenolpyruvate + UDP-N-acetyl-alpha-D-glucosamine <=> UDP-N-acetyl-3-(1-carboxyvinyl)-D-glucosamine + Orthophosphate (R00660, EC 2.5.1.7). Catalysed by UDP-N-acetylglucosamine 1-carboxyvinyltransferase: GXP74_02145, murA (GXP74_06300), murA (GXP74_34000).
6. UDP-N-acetyl-3-(1-carboxyvinyl)-D-glucosamine => UDP-N-acetylmuramate. UDP-N-acetylmuramate + NAD+ <=> UDP-N-acetyl-3-(1-carboxyvinyl)-D-glucosamine + NADH + H+ (R03191, EC 1.3.1.98). Catalysed by UDP-N-acetylmuramate dehydrogenase: GXP74_13750, GXP74_35460. Alternatively: UDP-N-acetylmuramate + NADP+ <=> UDP-N-acetyl-3-(1-carboxyvinyl)-D-glucosamine + NADPH + H+ (R03192, EC 1.3.1.98). Catalysed by UDP-N-acetylmuramate dehydrogenase: GXP74_13750, GXP74_35460.

## Reaction sequence 2
1. alpha-D-Glucose => alpha-D-Glucose 6-phosphate. ATP + alpha-D-Glucose <=> ADP + alpha-D-Glucose 6-phosphate (R01786, EC 2.7.1.2). Catalysed by glucokinase: GXP74_03750, GXP74_10065, GXP74_11205, GXP74_25810, GXP74_26395. Alternatively: Polyphosphate + alpha-D-Glucose <=> Polyphosphate + alpha-D-Glucose 6-phosphate (R02189, EC 2.7.1.63). Catalysed by polyphosphate glucokinase: GXP74_05050.
2. alpha-D-Glucose 6-phosphate <=> D-Glucose 1-phosphate. D-Glucose 1-phosphate <=> alpha-D-Glucose 6-phosphate (R00959, EC 5.4.2.2). Catalysed by phosphoglucomutase: GXP74_15455.
3. D-Glucose 1-phosphate <=> UDP-glucose. UTP + D-Glucose 1-phosphate <=> Diphosphate + UDP-glucose (R00289, EC 2.7.7.9). Catalysed by UTP--glucose-1-phosphate uridylyltransferase: GXP74_04070, GXP74_36200.

## Reaction sequence 3
1. D-Fructose 6-phosphate <=> D-Mannose 6-phosphate. D-Mannose 6-phosphate <=> D-Fructose 6-phosphate (R00772, EC 5.3.1.8). Catalysed by mannose-6-phosphate isomerase: manA (GXP74_06075).
2. D-Mannose 6-phosphate <=> D-Mannose 1-phosphate (R01818, EC 5.4.2.8). Catalysed by phosphomannomutase: GXP74_05730, GXP74_06060, GXP74_11310; mannose-1-phosphate guanylyltransferase / phosphomannomutase: GXP74_12960.
3. D-Mannose 1-phosphate <=> GDP-mannose. GTP + D-Mannose 1-phosphate <=> Diphosphate + GDP-mannose (R00885, EC 2.7.7.13). Catalysed by mannose-1-phosphate guanylyltransferase / phosphomannomutase: GXP74_12960.

## Reaction sequence 4
1. alpha-D-Galactose => alpha-D-Galactose 1-phosphate. ATP + alpha-D-Galactose <=> ADP + alpha-D-Galactose 1-phosphate (R01092, EC 2.7.1.6). Catalysed by galactokinase: galK (GXP74_35845).
2. alpha-D-Galactose 1-phosphate <=> UDP-alpha-D-galactose. UDP-glucose + alpha-D-Galactose 1-phosphate <=> D-Glucose 1-phosphate + UDP-alpha-D-galactose (R00955, EC 2.7.7.12). Catalysed by UDPglucose--hexose-1-phosphate uridylyltransferase: galT (GXP74_35855).

## Further reactions
- UDP-glucose => UDP-glucuronate. UDP-glucose + H2O + 2 NAD+ <=> UDP-glucuronate + 2 NADH + 2 H+ (R00286, EC 1.1.1.22). Catalysed by UDPglucose 6-dehydrogenase: GXP74_05935.
- UDP-glucose <=> UDP-alpha-D-galactose (R00291, EC 5.1.3.2). Catalysed by UDP-glucose 4-epimerase: galE (GXP74_10895), galE (GXP74_35850), galE (GXP74_36260), GXP74_36710.
- D-Glucosamine 6-phosphate => D-Fructose 6-phosphate. D-Glucosamine 6-phosphate + H2O <=> D-Fructose 6-phosphate + Ammonia (R00765, EC 3.5.99.6). Catalysed by glucosamine-6-phosphate deaminase: nagB (GXP74_24720).
- UDP-N-acetyl-alpha-D-glucosamine <=> UDP-N-acetyl-D-mannosamine (R00420, EC 5.1.3.14). Catalysed by UDP-N-acetylglucosamine 2-epimerase (non-hydrolysing): wecB (GXP74_28010), wecB (GXP74_31085).
- Chitin => N-Acetyl-D-glucosamine. Chitin + H2O <=> N-Acetyl-D-glucosamine + Chitin (R01206, EC 3.2.1.14). Catalysed by chitinase: GXP74_06505, GXP74_06690, GXP74_08170, GXP74_17095, GXP74_25135, GXP74_30145, GXP74_36540.
- N-Acetyl-D-mannosamine 6-phosphate <=> N-Acetyl-D-glucosamine 6-phosphate. N-Acetyl-D-glucosamine 6-phosphate <=> N-Acetyl-D-mannosamine 6-phosphate (R02087, EC 5.1.3.9). Catalysed by N-acylglucosamine-6-phosphate 2-epimerase: GXP74_26390.
- N-Acetyl-D-glucosamine 6-phosphate => D-Glucosamine 6-phosphate. N-Acetyl-D-glucosamine 6-phosphate + H2O <=> D-Glucosamine 6-phosphate + Acetate (R02059, EC 3.5.1.25). Catalysed by N-acetylglucosamine-6-phosphate deacetylase: nagA (GXP74_03745).
- N-Acetyl-D-glucosamine => N-Acetyl-D-glucosamine 6-phosphate. Protein N(pi)-phospho-L-histidine + N-Acetyl-D-glucosamine <=> Protein histidine + N-Acetyl-D-glucosamine 6-phosphate (R05199, EC 2.7.1.193). Catalysed by sugar PTS system EIIA component: GXP74_23995; N-acetylglucosamine PTS system EIICBA or EIICB component: GXP74_06470.
- D-Glucosaminide => D-Glucosamine. D-Glucosamine + D-Glucosaminide <=> D-Glucosaminide + H2O (R01966, EC 3.2.1.165). Catalysed by exo-1,4-beta-D-glucosaminidase: GXP74_11685.
- Chitin => Chitobiose. Chitin + H2O <=> Chitobiose + Chitin (R02334, EC 3.2.1.14). Catalysed by chitinase: GXP74_06505, GXP74_06690, GXP74_08170, GXP74_17095, GXP74_25135, GXP74_30145, GXP74_36540.
- Chitobiose => N-Acetyl-D-glucosamine. Chitobiose + H2O <=> 2 N-Acetyl-D-glucosamine (R00022, EC 3.2.1.52). Catalysed by beta-N-acetylhexosaminidase: GXP74_01145, GXP74_34555; hexosaminidase: GXP74_06315, GXP74_06560, GXP74_19415, GXP74_27510.
- N-Acetylmuramate => N-Acetylmuramic acid 6-phosphate. N-Acetylmuramate + Protein N(pi)-phospho-L-histidine <=> N-Acetylmuramic acid 6-phosphate + Protein histidine (R08559, EC 2.7.1.192). Catalysed by sugar PTS system EIIA component: GXP74_23995.
- alpha-D-Glucose 6-phosphate <=> beta-D-Fructose 6-phosphate (R02740, EC 5.3.1.9). Catalysed by glucose-6-phosphate isomerase: pgi (GXP74_24450).
- alpha-D-Glucose 6-phosphate <=> D-Fructose 6-phosphate (R13199, EC 5.3.1.9). Catalysed by glucose-6-phosphate isomerase: pgi.
- D-Glucose 1-phosphate => dTDP-glucose. dTTP + D-Glucose 1-phosphate <=> Diphosphate + dTDP-glucose (R02328, EC 2.7.7.24). Catalysed by glucose-1-phosphate thymidylyltransferase: rfbA (GXP74_35360).
- 1,4-beta-D-Xylan => D-Xylose. D-Xylose + 1,4-beta-D-Xylan <=> 1,4-beta-D-Xylan + H2O (R01433, EC 3.2.1.37). Catalysed by xylan 1,4-beta-xylosidase: GXP74_29180.
- Arabinan => L-Arabinose. Arabinan + H2O <=> Arabinan + L-Arabinose (R01762, EC 3.2.1.55). Catalysed by non-reducing end alpha-L-arabinofuranosidase: GXP74_18940, GXP74_20460, GXP74_20915, GXP74_26450.
- D-Fructose => D-Fructose 6-phosphate. ATP + D-Fructose <=> ADP + D-Fructose 6-phosphate (R00760, EC 2.7.1.4). Catalysed by fructokinase: GXP74_11615.
- D-Glucose => alpha-D-Glucose 6-phosphate. Protein N(pi)-phospho-L-histidine + D-Glucose <=> Protein histidine + alpha-D-Glucose 6-phosphate (R02738, EC 2.7.1.199). Catalysed by sugar PTS system EIIA component: GXP74_23995.

Name of this pathway: Amino sugar and nucleotide sugar metabolism - Streptacidiphilus sp. P02-A3a
KEGG pathway strh00520
Class: Metabolism > Glycan biosynthesis and metabolism

## Modules complete in this genome
- UDP-Glc biosynthesis, Glc => UDP-Glc (M00549)
- UDP-Gal biosynthesis, Gal => UDP-Gal (M00554)
- UDP-GlcNAc biosynthesis, prokaryotes, Fru-6P => UDP-GlcNAc (M00909)
- UDP-MurNAc biosynthesis, Fru-6P => UDP-MurNAc (M00995)
- GDP-Man biosynthesis, Fru-6P => GDP-Man (M01000)
